Cofactor and Prosthetic Group Biosynthesis in Leeuwenhoekiella marinoflava DSM 3653
Subsystem of EMBL GEMs Leeuwenhoekiella marinoflava DSM 3653, a genome-scale metabolic model of Leeuwenhoekiella marinoflava DSM 3653. It holds 123 reactions and 98 genes.
The model file names no subsystems; reactions are grouped by the subsystem or pathway that their identifiers have in BiGG, VMH, KEGG or MetaCyc, so a group may be only a fragment of its pathway.

1. 4-aminobenzoate synthase (ADCL), EC 4.1.3.38
   4-amino-4-deoxychorismate => 4-Aminobenzoate + H+ + Pyruvate  (cytosol)
   Genes: WP_073097018.1 or WP_073099886.1

2. Dihydropteroate synthase (DHPS2), EC 2.5.1.15
   4-Aminobenzoate + 6-hydroxymethyl-dihydropterin pyrophosphate => Dihydropteroate + Diphosphate  (cytosol)
   Genes: WP_073100176.1

3. Dihydrofolate synthase (DHFS), EC 6.3.2.17
   ATP + Dihydropteroate + L-Glutamate => ADP + 7,8-Dihydrofolate + H+ + Phosphate  (cytosol)
   Genes: WP_073098722.1

4. Dihydrofolate reductase (DHFR), EC 1.5.1.3
   7,8-Dihydrofolate + H+ + NADPH <=> NADP+ + 5,6,7,8-Tetrahydrofolate  (cytosol)
   Genes: WP_073098563.1

5. 1-deoxy-D-xylulose 5-phosphate synthase (DXPS), EC 2.2.1.7
   Glyceraldehyde 3-phosphate + H+ + Pyruvate => CO2 + 1-deoxy-D-xylulose 5-phosphate  (cytosol)
   Genes: WP_073099396.1

6. Pyridoxine 5'-phosphate synthase (PDX5PS)
   1-deoxy-D-xylulose 5-phosphate + NAD+ + O-Phospho-4-hydroxy-L-threonine => CO2 + H+ + 2 H2O + NADH + Pyridoxine 5'-phosphate + Phosphate  (cytosol)
   Genes: WP_073095854.1 or (WP_073095854.1 and WP_073098769.1)

7. Pyridoxine 5'-phosphate oxidase (PDX5POi), EC 1.4.3.5
   O2 + Pyridoxine 5'-phosphate => Hydrogen peroxide + Pyridoxal 5'-phosphate  (cytosol)
   Genes: WP_073096885.1

8. D-alanine transaminase (ALATA_D2)
   D-Alanine + Pyridoxal 5'-phosphate => Pyridoxamine 5'-phosphate + Pyruvate  (cytosol)
   Genes: WP_073099702.1

9. Hypothetical enyme (HYPOE), EC 3.1.3.74
   H2O + Pyridoxamine 5'-phosphate => Phosphate + Pyridoxamine  (cytosol)
   Genes: WP_073098734.1

10. Pyridoxamine 5'-phosphate oxidase (PYAM5PO), EC 1.4.3.5
   H2O + O2 + Pyridoxamine 5'-phosphate => Hydrogen peroxide + Ammonium + Pyridoxal 5'-phosphate  (cytosol)
   Genes: WP_073096885.1

11. Alanine transaminase (ALATA_L2)
   L-Alanine + Pyridoxal 5'-phosphate => Pyridoxamine 5'-phosphate + Pyruvate  (cytosol)
   Genes: WP_073099702.1

12. Pyridoxal 5-phosphate phosphatase (PYDXPP), EC 3.1.3.74
   H2O + Pyridoxal 5'-phosphate => Phosphate + Pyridoxal  (cytosol)
   Genes: WP_073098734.1 or WP_073100345.1

13. Pyridoxal kinase (PYDXK), EC 2.7.1.35
   ATP + Pyridoxal => ADP + H+ + Pyridoxal 5'-phosphate  (cytosol)

14. Pyridoxine 5-phosphate phosphatase (PDXPP), EC 3.1.3.74
   H2O + Pyridoxine 5'-phosphate => Phosphate + Pyridoxine  (cytosol)
   Genes: WP_073098734.1 or WP_073100345.1

15. Thiazole phosphate synthesis (THZPSN3)
   ATP + Dehydroglycine + 1-deoxy-D-xylulose 5-phosphate + H+ + IscS with bound sulfur + NADPH => 4-Methyl-5-(2-phosphoethyl)-thiazole + AMP + CO2 + 2 H2O + IscS sulfur acceptor protein + NADP+ + Diphosphate  (cytosol)

16. Thiamine-phosphate diphosphorylase (TMPPP), EC 2.5.1.3
   2-Methyl-4-amino-5-hydroxymethylpyrimidine diphosphate + 4-Methyl-5-(2-phosphoethyl)-thiazole + H+ => Diphosphate + Thiamin monophosphate  (cytosol)
   Genes: WP_073100154.1 or WP_073100155.1 or WP_073101157.1

17. Thiamine-phosphate kinase (TMPK), EC 2.7.4.16
   ATP + Thiamin monophosphate => ADP + Thiamine diphosphate  (cytosol)
   Genes: WP_073099331.1

18. 2-oxoglutarate decarboxylase (OXGDC2), EC 4.1.1.71
   2-Oxoglutarate + H+ + Thiamine diphosphate => CO2 + Succinate semialdehyde-thiamin diphosphate anion  (cytosol)

19. 2-succinyl-6-hydroxy-2,4-cyclohexadiene 1-carboxylate synthase (SHCHCS2)
   Isochorismate + Succinate semialdehyde-thiamin diphosphate anion => 2-Succinyl-6-hydroxy-2,4-cyclohexadiene-1-carboxylate + Pyruvate + Thiamine diphosphate  (cytosol)
   Genes: WP_073096851.1

20. O-succinylbenzoate-CoA synthase (SUCBZS), EC 4.2.1.113
   2-Succinyl-6-hydroxy-2,4-cyclohexadiene-1-carboxylate => H2O + O-Succinylbenzoate  (cytosol)
   Genes: WP_073099570.1

21. O-succinylbenzoate-CoA ligase (SUCBZL), EC 6.2.1.26
   ATP + CoA + O-Succinylbenzoate => AMP + Diphosphate + O-Succinylbenzoyl-CoA  (cytosol)
   Genes: WP_073099574.1

22. Naphthoate synthase (NPHS), EC 4.1.3.36
   O-Succinylbenzoyl-CoA => CoA + 1,4-Dihydroxy-2-naphthoate  (cytosol)
   Genes: WP_073096857.1

23. 1,4-dihydroxy-2-naphthoate octaprenyltransferase (DHNAOT)
   1,4-Dihydroxy-2-naphthoate + All-trans-Octaprenyl diphosphate => 2-Demethylmenaquinone 8 + CO2 + H+ + Diphosphate  (cytosol)
   Genes: WP_073099566.1

24. 1,4-dihydroxy-2-naphthoate octaprenyltransferase (DHNAOT4), EC 2.5.1.74
   1,4-Dihydroxy-2-naphthoate + H+ + All-trans-Octaprenyl diphosphate => 2-Demethylmenaquinol 8 + CO2 + Diphosphate  (cytosol)
   Genes: WP_073099566.1

25. S-adenosylmethione:2-demthylmenaquinole methyltransferase (menaquinone 8) (AMMQLT8), EC 2.1.1.163
   2-Demethylmenaquinol 8 + S-Adenosyl-L-methionine => S-Adenosyl-L-homocysteine + H+ + Menaquinol 8  (cytosol)
   Genes: WP_073097507.1 or WP_073099901.1

26. Acidphosphatase (THMDP), EC 3.1.3.2
   2 H2O + Thiamine diphosphate => H+ + 2 Phosphate + Thiamin  (cytosol)

27. ISC Cysteine desulfuration (ICYSDS)
   L-Cysteine + IscS sulfur acceptor protein => L-Alanine + IscS with bound sulfur  (cytosol)
   Genes: WP_073097417.1

28. MoaD sulfuration (nadh, assumed) (MOADSUx)
   IscS with bound sulfur + MoaD Protein with bound AMP + NADH => AMP + IscS sulfur acceptor protein + MoaD Protein with thiocarboxylate + NAD+  (cytosol)

29. Molybdopterin synthase (MPTS)
   Cyclic pyranopterin monophosphate + Cu2+ + 2 MoaD Protein with thiocarboxylate => 5 H+ + 2 MoaD Protein with carboxylate + Molybdopterin  (cytosol)

30. Molybdopterin synthase sulfurylase (MPTSS)
   ATP + H+ + MoaD Protein with carboxylate => MoaD Protein with bound AMP + Diphosphate  (cytosol)

31. Molybdopterin adenylyltransferase (MPTAT), EC 2.7.7.75
   ATP + H+ + Molybdopterin => Adenylated molybdopterin + Diphosphate  (cytosol)
   Genes: WP_073098062.1

32. Bis-molybdenum cofactor synthase (BMOCOS)
   Molybdenum cofactor + Adenylated molybdopterin => AMP + Bis-molybdenum cofactor + Cu2+  (cytosol)
   Genes: WP_073098075.1

33. Bis-molybdopterin guanine dinucleotide synthase (single GDP) (BMOGDS1)
   Bis-molybdenum cofactor + GTP + H+ => Bis-molybdopterin mono-guanine dinucleotide + Diphosphate  (cytosol)
   Genes: WP_083557846.1

34. Bis-molybdopterin guanine dinucleotide synthase (BMOGDS2)
   Bis-molybdopterin mono-guanine dinucleotide + GTP + H+ => Bis-molybdopterin guanine dinucleotide + Diphosphate  (cytosol)
   Genes: WP_083557846.1

35. Molybdenum cofactor synthase (MOCOS)
   2 H+ + Molybdate + Adenylated molybdopterin => AMP + Cu2+ + H2O + Molybdenum cofactor  (cytosol)
   Genes: WP_073098075.1

36. 4-amino-2-methyl-5-phosphomethylpyrimidine synthetase (AMPMS)
   5-amino-1-(5-phospho-D-ribosyl)imidazole + H2O => 4-Amino-2-methyl-5-phosphomethylpyrimidine + 2 Formate + 4 H+  (cytosol)
   Genes: WP_073101159.1

37. Phosphomethylpyrimidine kinase (PMPK), EC 2.7.4.7
   4-Amino-2-methyl-5-phosphomethylpyrimidine + ATP => 2-Methyl-4-amino-5-hydroxymethylpyrimidine diphosphate + ADP  (cytosol)
   Genes: WP_073100154.1

38. 4-amino-2-methyl-5-phosphomethylpyrimidine synthetase (AMPMS2)
   5-amino-1-(5-phospho-D-ribosyl)imidazole + H2O + NAD+ => 4-Amino-2-methyl-5-phosphomethylpyrimidine + 2 Formate + 3 H+ + NADH  (cytosol)
   Genes: WP_073101159.1

39. Aspartate 1-decarboxylase (ASP1DC), EC 4.1.1.15
   L-Aspartate + H+ => Beta-Alanine + CO2  (cytosol)
   Genes: WP_073096152.1 or WP_073100240.1

40. Pantothenate synthase (PANTS), EC 6.3.2.1
   Beta-Alanine + ATP + (R)-Pantoate => AMP + H+ + (R)-Pantothenate + Diphosphate  (cytosol)

41. Pantothenate kinase (PNTK), EC 2.7.1.33
   ATP + (R)-Pantothenate => D-4'-Phosphopantothenate + ADP + H+  (cytosol)
   Genes: WP_073097256.1 or WP_073100691.1

42. Phosphopantothenate-cysteine ligase (PPNCL2), EC 6.3.2.5
   D-4'-Phosphopantothenate + CTP + L-Cysteine => N-((R)-4-Phosphopantothenoyl)-L-cysteine + CMP + H+ + Diphosphate  (cytosol)
   Genes: WP_073097078.1

43. Phosphopantothenoylcysteine decarboxylase (PPCDC), EC 4.1.1.36
   N-((R)-4-Phosphopantothenoyl)-L-cysteine + H+ => CO2 + Pantetheine 4'-phosphate  (cytosol)
   Genes: WP_073097078.1

44. Pantetheine-phosphate adenylyltransferase (PTPATi), EC 2.7.7.3
   ATP + H+ + Pantetheine 4'-phosphate => Dephospho-CoA + Diphosphate  (cytosol)
   Genes: WP_073100355.1

45. Dephospho-CoA kinase (DPCOAK), EC 2.7.1.24
   ATP + Dephospho-CoA => ADP + CoA + H+  (cytosol)
   Genes: WP_073097088.1

46. Biotin synthase (ala-L producing) (BTS2)
   L-Cysteine + Dethiobiotin => L-Alanine + Biotin + 2 H+  (cytosol)
   Genes: WP_073096190.1

47. Biotin synthase (BTS3r), EC 2.8.1.6
   Dethiobiotin + 2 Sulfur <=> Biotin + Hydrogen sulfide  (cytosol)

48. Biotin synthase (BTS4), EC 2.8.1.6
   S-Adenosyl-L-methionine + Dethiobiotin + Sulfur => Biotin + 5'-Deoxyadenosine + H+ + L-Methionine  (cytosol)
   Genes: WP_073096190.1

49. 5'-deoxyadenosine nuclosidase (5DOAN)
   5'-Deoxyadenosine + H2O => 5'-deoxyribose + Adenine  (cytosol)

50. Cyclic pyranopterin monophosphate synthase (CPMPS), EC 4.1.99.18
   GTP + H2O => Cyclic pyranopterin monophosphate + Diphosphate  (cytosol)
   Genes: WP_073098060.1 and WP_073098062.1

51. 3,4-Dihydroxy-2-butanone-4-phosphate synthase (DB4PS), EC 4.1.99.12
   D-Ribulose 5-phosphate => 3,4-dihydroxy-2-butanone 4-phosphate + Formate + H+  (cytosol)
   Genes: WP_073098999.1

52. Riboflavin synthase (RBFSa), EC 2.5.1.78
   4-(1-D-Ribitylamino)-5-aminouracil + 3,4-dihydroxy-2-butanone 4-phosphate => 6,7-Dimethyl-8-(1-D-ribityl)lumazine + 2 H2O + Phosphate  (cytosol)
   Genes: WP_073095852.1 or WP_073097383.1

53. Riboflavin synthase (RBFSb), EC 2.5.1.9
   2 6,7-Dimethyl-8-(1-D-ribityl)lumazine => 4-(1-D-Ribitylamino)-5-aminouracil + Riboflavin  (cytosol)
   Genes: WP_073097383.1

54. Flavin reductase (FLVR), EC 1.5.1.41
   H+ + NADPH + Riboflavin => NADP+ + Reduced riboflavin  (cytosol)
   Genes: WP_073100369.1

55. Flavin reductase (NAD) (FLVRx), EC 1.5.1.41
   H+ + NADH + Riboflavin => NAD+ + Reduced riboflavin  (cytosol)
   Genes: WP_073100369.1

56. Riboflavin kinase (RBFK), EC 2.7.1.26
   ATP + Riboflavin => ADP + FMN + H+  (cytosol)
   Genes: WP_073101110.1

57. FMN adenylyltransferase (FMNAT), EC 2.7.7.2
   ATP + FMN + H+ => FAD + Diphosphate  (cytosol)
   Genes: WP_073101110.1

58. FMN reductase (FMNRx), EC 1.5.1.42
   FMN + H+ + NADH => Reduced FMN + NAD+  (cytosol)
   Genes: WP_073097879.1

59. 2,3-dihydroxybenzoylserine hydrolase (DHBSH)
   2,3-dihydroxybenzoylserine + H2O => 2,3-Dihydroxybenzoate + L-Serine  (cytosol)

60. 2,3-dihydroxybenzoate adenylate synthase (DHBSr), EC 2.7.7.58
   2,3-Dihydroxybenzoate + ATP => (2,3-Dihydroxybenzoyl)adenylate + Diphosphate  (cytosol)

61. Enterochelin synthase (ENTCS_1)
   3 (2,3-Dihydroxybenzoyl)adenylate + 3 L-seryl-AMP => 6 AMP + Enterochelin + 6 H+  (cytosol)

62. (L-seryl)adenylate synthase (SERASr)
   ATP + H+ + L-Serine <=> Diphosphate + L-seryl-AMP  (cytosol)

63. Erythrose 4-phosphate dehydrogenase (E4PD), EC 1.2.1.72
   D-Erythrose 4-phosphate + H2O + NAD+ <=> 4-Phospho-D-erythronate + 2 H+ + NADH  (cytosol)
   Genes: WP_073099446.1 or WP_073099963.1

64. Erythronate 4-phosphate (4per) dehydrogenase (PERD), EC 1.1.1.290
   4-Phospho-D-erythronate + NAD+ <=> H+ + NADH + 2-Oxo-3-hydroxy-4-phosphobutanoate  (cytosol)
   Genes: WP_073101126.1

65. O-Phospho-4-hydroxy-L-threonine:2-oxoglutarate aminotransferase (OHPBAT), EC 2.6.1.52
   L-Glutamate + 2-Oxo-3-hydroxy-4-phosphobutanoate <=> 2-Oxoglutarate + O-Phospho-4-hydroxy-L-threonine  (cytosol)

66. 4-Hydroxy-L-threonine synthase (4HTHRS), EC 4.2.3.1
   H2O + O-Phospho-4-hydroxy-L-threonine => 4-Hydroxy-L-threonine + Phosphate  (cytosol)
   Genes: WP_073096643.1

67. 4-Hydroxy-L-threonine kinase (4HTHRK), EC 2.7.1
   4-Hydroxy-L-threonine + ATP => ADP + H+ + O-Phospho-4-hydroxy-L-threonine  (cytosol)
   Genes: WP_073096646.1

68. GDP diphosphokinase (GDPDPK), EC 2.7.6.5
   ATP + GDP => AMP + H+ + Guanosine 3',5'-bis(diphosphate)  (cytosol)
   Genes: WP_073096956.1

69. Guanosine-3',5'-bis(diphosphate) 3'-diphosphatase (PPGPPDP), EC 3.1.7.2
   H2O + Guanosine 3',5'-bis(diphosphate) => GDP + Diphosphate  (cytosol)
   Genes: WP_073096527.1 or WP_073096956.1

70. Glutathione oxidoreductase (GTHOr), EC 1.8.1.7
   Oxidized glutathione + H+ + NADPH <=> 2 Reduced glutathione + NADP+  (cytosol)
   Genes: WP_073099370.1

71. Glutathione hydralase (periplasmic) (GTHRDHpp), EC 3.4.19, 3.4.19.13
   Reduced glutathione + H2O => Cys-Gly + L-Glutamate  (periplasm)
   Genes: WP_073097498.1

72. GTP cyclohydrolase I (GTPCI), EC 3.5.4.16
   GTP + H2O => 2-Amino-4-hydroxy-6-(erythro-1,2,3-trihydroxypropyl)dihydropteridine triphosphate + Formate + H+  (cytosol)
   Genes: WP_073096617.1 or WP_073100136.1

73. Dihydroneopterin triphosphate pyrophosphatase (DNTPPA), EC 3.6.1.67
   2-Amino-4-hydroxy-6-(erythro-1,2,3-trihydroxypropyl)dihydropteridine triphosphate + H2O => Dihydroneopterin monophosphate + H+ + Diphosphate  (cytosol)
   Genes: WP_073098426.1 or WP_073099478.1 or WP_073099852.1

74. Dihydroneopterin monophosphate dephosphorylase (DNMPPA), EC 3.6.1.-
   Dihydroneopterin monophosphate + H2O => Dihydroneopterin + Phosphate  (cytosol)
   Genes: WP_073098426.1 or WP_073099852.1

75. Dihydroneopterin aldolase reversible (DHNPA2r), EC 4.1.2.25
   Dihydroneopterin <=> 6-hydroxymethyl dihydropterin + Glycolaldehyde  (cytosol)
   Genes: WP_073095789.1 or WP_073099770.1

76. 6-hydroxymethyl-dihydropterin pyrophosphokinase (HPPK2), EC 2.7.6.3
   6-hydroxymethyl dihydropterin + ATP => 6-hydroxymethyl-dihydropterin pyrophosphate + AMP + H+  (cytosol)

77. GTP cyclohydrolase II (25drapp) (GTPCII2), EC 3.5.4.25
   GTP + 3 H2O => 2,5-Diamino-6-(ribosylamino)-4-(3H)-pyrimidinone 5'-phosphate + Formate + 2 H+ + Diphosphate  (cytosol)
   Genes: WP_073098999.1

78. Diaminohydroxyphosphoribosylaminopryrimidine deaminase (25drapp) (DHPPDA2), EC 3.5.4.26
   2,5-Diamino-6-(ribosylamino)-4-(3H)-pyrimidinone 5'-phosphate + H+ + H2O => 5-Amino-6-(5'-phosphoribosylamino)uracil + Ammonium  (cytosol)
   Genes: WP_073097050.1

79. 5-amino-6-(5-phosphoribosylamino)uracil reductase (APRAUR), EC 1.1.1.193
   5-Amino-6-(5'-phosphoribosylamino)uracil + H+ + NADPH => 5-Amino-6-(5'-phosphoribitylamino)uracil + NADP+  (cytosol)
   Genes: WP_073097050.1 or (WP_073095852.1 and WP_073097383.1)

80. Pyrimidine phosphatase (PMDPHT), EC 3.1.3.-
   5-Amino-6-(5'-phosphoribitylamino)uracil + H2O => 4-(1-D-Ribitylamino)-5-aminouracil + Phosphate  (cytosol)
   Genes: WP_073095852.1 and WP_073097383.1

81. GTP diphosphokinase (GTPDPK), EC 2.7.6.5
   ATP + GTP => AMP + Guanosine 3'-diphosphate 5'-triphosphate + H+  (cytosol)
   Genes: WP_073096956.1

82. Guanosine 3'-diphosphate 5'-triphosphate 3'-diphosphatase (GDPTPDP), EC 3.1.7.2
   Guanosine 3'-diphosphate 5'-triphosphate + H2O => GTP + Diphosphate  (cytosol)
   Genes: WP_073096527.1 or WP_073096956.1

83. Hydroxyethylthiazole kinase (HETZK), EC 2.7.1.50
   4-Methyl-5-(2-hydroxyethyl)-thiazole + ATP => 4-Methyl-5-(2-phosphoethyl)-thiazole + ADP + H+  (cytosol)
   Genes: WP_073100156.1

84. Hydroxymethylpyrimidine kinase (ATP) (HMPK1), EC 2.7.1.49
   4-Amino-5-hydroxymethyl-2-methylpyrimidine + ATP => 4-Amino-2-methyl-5-phosphomethylpyrimidine + ADP + H+  (cytosol)
   Genes: WP_073100154.1

85. Isochorismate synthase (ICHORS), EC 5.4.4.2
   Chorismate <=> Isochorismate  (cytosol)
   Genes: WP_073096849.1

86. Isopentenyl-diphosphate D-isomerase (IPDDI), EC 5.3.3.2
   Isopentenyl diphosphate <=> Dimethylallyl diphosphate  (cytosol)
   Genes: WP_073100323.1

87. Dimethylallyltranstransferase (DMATT), EC 2.5.1.1
   Dimethylallyl diphosphate + Isopentenyl diphosphate => Geranyl diphosphate + Diphosphate  (cytosol)
   Genes: WP_073098829.1 or WP_073099271.1

88. Geranyltranstransferase (GRTT), EC 2.5.1.10
   Geranyl diphosphate + Isopentenyl diphosphate => Farnesyl diphosphate + Diphosphate  (cytosol)
   Genes: WP_073098829.1 or WP_073099271.1

89. Heme O synthase (HEMEOS), EC 2.5.1.-
   Farnesyl diphosphate + H2O + Protoheme => Heme O + Diphosphate  (cytosol)
   Genes: WP_083557888.1

90. Octaprenyl pyrophosphate synthase (OCTDPS), EC 2.5.1.90
   Farnesyl diphosphate + 5 Isopentenyl diphosphate => All-trans-Octaprenyl diphosphate + 5 Diphosphate  (cytosol)
   Genes: WP_073098829.1

91. Undecaprenyl diphosphate synthase (UDCPDPS), EC 2.5.1, 2.5.1.31, 2.5.1.
   Farnesyl diphosphate + 8 Isopentenyl diphosphate => 8 Diphosphate + Undecaprenyl diphosphate  (cytosol)
   Genes: WP_073098773.1

92. Lipoyl(octanoyl) transferase (LIPOCT)
   H+ + Octanoyl-ACP (n-C8:0ACP) => Acyl carrier protein + Octanoate (protein bound)  (cytosol)
   Genes: WP_073100301.1

93. Lipoate synthase (LIPOS)
   [4Fe-4S] iron-sulfur cluster + 2 S-Adenosyl-L-methionine + H+ + NAD+ + Octanoate (protein bound) => [2Fe-2S] iron-sulfur cluster + 2 5'-Deoxyadenosine + 2 Fe2+ + Lipoate (protein bound) + 2 L-Methionine + NADH  (cytosol)
   Genes: WP_073099633.1

94. Biotin synthase (BTS5)
   [2Fe-2S] iron-sulfur cluster + S-Adenosyl-L-methionine + Dethiobiotin => [2Fe-1S] desulfurated iron-sulfur cluster + Biotin + 5'-Deoxyadenosine + H+ + L-Methionine  (cytosol)
   Genes: WP_073096190.1

95. SUF [2Fe-2S] regeneration (S2FE2SR)
   [2Fe-1S] desulfurated iron-sulfur cluster + ATP + H2O + SufBCD scaffold complex + SufSE with bound sulfur => ADP + 5 H+ + Phosphate + SufBCD with bound [2Fe-2S] cluster + SufSE sulfur acceptor complex  (cytosol)
   Genes: WP_073099327.1 and WP_073099328.1 and WP_073099329.1 and WP_073099330.1 and WP_073099402.1

96. SUF [2Fe-2S] Synthesis II (S2FE2SS2)
   ATP + FADH2 + 2 Fe2+ + H2O + SufBCD with bound [2Fe-2S] cluster + 2 SufSE with bound sulfur => ADP + FAD + 7 H+ + Phosphate + SufBCD with two bound [2Fe-2S] clusters + 2 SufSE sulfur acceptor complex  (cytosol)

97. SUF [4Fe-4S] Reduction (S4FE4SR)
   FADH2 + 2 H+ + SufBCD with two bound [2Fe-2S] clusters => FAD + SufBCD with bound [4Fe-4S] cluster  (cytosol)
   Genes: WP_073099328.1 and WP_073099329.1 and WP_073099330.1

98. SUF [4Fe-4S] Transfer (S4FE4ST)
   4 H+ + SufBCD with bound [4Fe-4S] cluster => [4Fe-4S] iron-sulfur cluster + SufBCD scaffold complex  (cytosol)

99. SUF Cysteine desulfuration (SCYSDS)
   L-Cysteine + SufSE sulfur acceptor complex => L-Alanine + SufSE with bound sulfur  (cytosol)
   Genes: WP_073099327.1 and WP_073099402.1

100. Ferrochelatase (FCLT), EC 4.99.1.1
   Fe2+ + Protoporphyrin => 2 H+ + Protoheme  (cytosol)
   Genes: WP_073095624.1

101. Sirohydrochlorin ferrochelatase (SHCHF), EC 4.99.1.4
   Fe2+ + Sirohydrochlorin => 3 H+ + Siroheme  (cytosol)
   Genes: WP_073100795.1

102. 3-methyl-2-oxobutanoate hydroxymethyltransferase (MOHMT), EC 2.1.2.11
   3-Methyl-2-oxobutanoate + H2O + 5,10-Methylenetetrahydrofolate => 2-Dehydropantoate + 5,6,7,8-Tetrahydrofolate  (cytosol)
   Genes: WP_073096813.1

103. 2-dehydropantoate 2-reductase (DPR), EC 1.1.1.169
   2-Dehydropantoate + H+ + NADPH => NADP+ + (R)-Pantoate  (cytosol)
   Genes: WP_073096286.1 or WP_073096726.1

104. NAD diphosphatase (NADDP), EC 3.6.1.9
   H2O + NAD+ => AMP + 2 H+ + NMN  (cytosol)
   Genes: WP_073097059.1

105. Nicotinamide-nucleotide adenylyltransferase (NMNAT), EC 2.7.7.18
   ATP + H+ + NMN => NAD+ + Diphosphate  (cytosol)
   Genes: WP_073096035.1 or WP_073096238.1

106. NAD kinase (NADK), EC 2.7.1.23
   ATP + NAD+ => ADP + H+ + NADP+  (cytosol)
   Genes: WP_073098771.1

107. NAD synthase (nh3) (NADS1), EC 6.3.1.5
   ATP + Deamino-NAD+ + Ammonium => AMP + H+ + NAD+ + Diphosphate  (cytosol)
   Genes: WP_073098696.1

108. Nicotinamidase (NNAM), EC 3.5.1.19
   H2O + Nicotinamide => Nicotinate + Ammonium  (cytosol)
   Genes: WP_073100339.1

109. Nicotinic acid mononucleotide pyrophosphorylase (NAMNPP), EC 6.3.4.21
   ATP + H2O + Nicotinate + 5-Phospho-alpha-D-ribose 1-diphosphate => ADP + Nicotinate D-ribonucleotide + Phosphate + Diphosphate  (cytosol)
   Genes: WP_073100341.1

110. Ribosylnicotinamide kinase (RNMK), EC 2.7.1.22
   ATP + N Ribosylnicotinamide C11H15N2O5 => ADP + H+ + NMN  (cytosol)
   Genes: WP_073096238.1

111. Tyrosine lyase (TYRL), EC 4.1.99.19
   S-Adenosyl-L-methionine + NADPH + L-Tyrosine => P-Cresol + 5'-Deoxyadenosine + Dehydroglycine + H+ + L-Methionine + NADP+  (cytosol)
   Genes: WP_073101153.1

112. Coproporphyrinogen oxidase (O2 required) (CPPPGO), EC 1.3.3.3
   Coproporphyrinogen III + 2 H+ + O2 => 2 CO2 + 2 H2O + Protoporphyrinogen IX  (cytosol)
   Genes: WP_073095644.1 or WP_083558055.1

113. Protoporphyrinogen oxidase (aerobic) (PPPGO), EC 1.3.3.4
   1.5 O2 + Protoporphyrinogen IX => 3 H2O + Protoporphyrin  (cytosol)
   Genes: WP_073095617.1 or WP_073097055.1

114. Oxygen Independent coproporphyrinogen-III oxidase (CPPPGO2), EC 1.3.99.22
   2 S-Adenosyl-L-methionine + Coproporphyrinogen III => 2 CO2 + 2 5'-Deoxyadenosine + 2 L-Methionine + Protoporphyrinogen IX  (cytosol)
   Genes: WP_073098418.1

115. Glutamate-1-semialdehyde aminotransferase (G1SAT), EC 5.4.3.8
   L-Glutamate 1-semialdehyde <=> 5-Amino-4-oxopentanoate  (cytosol)
   Genes: WP_073100320.1

116. Porphobilinogen synthase (PPBNGS), EC 4.2.1.24
   2 5-Amino-4-oxopentanoate => H+ + 2 H2O + Porphobilinogen  (cytosol)
   Genes: WP_073095646.1

117. Hydroxymethylbilane synthase (HMBS), EC 4.3.1.8
   H2O + 4 Porphobilinogen => Hydroxymethylbilane + 4 Ammonium  (cytosol)
   Genes: WP_073095632.1

118. Uroporphyrinogen-III synthase (UPP3S), EC 4.2.1.75
   Hydroxymethylbilane => H2O + Uroporphyrinogen III  (cytosol)
   Genes: WP_073100795.1

119. Uroporphyrinogen methyltransferase (UPP3MT), EC 2.1.1.107
   2 S-Adenosyl-L-methionine + Uroporphyrinogen III => 2 S-Adenosyl-L-homocysteine + Dihydrosirohydrochlorin + H+  (cytosol)
   Genes: WP_073100795.1

120. Sirohydrochlorin dehydrogenase (NAD) (SHCHD2), EC 1.3.1.76
   Dihydrosirohydrochlorin + NAD+ => H+ + NADH + Sirohydrochlorin  (cytosol)
   Genes: WP_073100795.1

121. Uroporphyrinogen decarboxylase (uroporphyrinogen III) (UPPDC1), EC 4.1.1.37
   4 H+ + Uroporphyrinogen III => 4 CO2 + Coproporphyrinogen III  (cytosol)
   Genes: WP_073095636.1

122. Glutamyl-tRNA reductase (GLUTRR), EC 1.2.1.70
   L-Glutamyl-tRNA(Glu) + H+ + NADPH => L-Glutamate 1-semialdehyde + NADP+ + TRNA (Glu)  (cytosol)
   Genes: WP_073095630.1

123. Glutamyl-tRNA synthetase (GLUTRS), EC 6.1.1.24
   ATP + L-Glutamate + TRNA (Glu) => AMP + L-Glutamyl-tRNA(Glu) + Diphosphate  (cytosol)
   Genes: WP_073095776.1

Genes: WP_073096646.1, WP_073096643.1, WP_073097018.1, WP_073099886.1, WP_073099702.1, WP_073097507.1, WP_073099901.1, WP_073101159.1, WP_073097050.1, WP_073095852.1, WP_073097383.1, WP_073096152.1, WP_073100240.1, WP_073098075.1, WP_083557846.1, WP_073096190.1, WP_073098060.1, WP_073098062.1, WP_073095644.1, WP_083558055.1, WP_073098418.1, WP_073098999.1, WP_073098563.1, WP_073098722.1, WP_073099566.1, WP_073095789.1, WP_073099770.1, WP_073100176.1, WP_073098829.1, WP_073099271.1, WP_073098426.1, WP_073099852.1, WP_073099478.1, WP_073097088.1, WP_073096286.1, WP_073096726.1, WP_073099396.1, WP_073099446.1, WP_073099963.1, WP_073095624.1, WP_073100369.1, WP_073101110.1, WP_073097879.1, WP_073100320.1, WP_073096956.1, WP_073096527.1, WP_073095630.1, WP_073095776.1, WP_073099370.1, WP_073097498.1, WP_073096617.1, WP_073100136.1, WP_083557888.1, WP_073100156.1, WP_073095632.1, WP_073100154.1, WP_073098734.1, WP_073096849.1, WP_073097417.1, WP_073100323.1, WP_073100301.1, WP_073099633.1, WP_073096813.1, WP_073097059.1, WP_073098771.1, WP_073098696.1, WP_073100341.1, WP_073096035.1, WP_073096238.1, WP_073100339.1, WP_073096857.1, WP_073096885.1, WP_073095854.1, WP_073098769.1, WP_073100345.1, WP_073101126.1, WP_073097256.1, WP_073100691.1, WP_073095646.1, WP_073097078.1, WP_073095617.1, WP_073097055.1, WP_073100355.1, WP_073099327.1, WP_073099328.1, WP_073099329.1, WP_073099330.1, WP_073099402.1, WP_073096851.1, WP_073100795.1, WP_073099574.1, WP_073099570.1, WP_073099331.1, WP_073100155.1, WP_073101157.1, WP_073101153.1, WP_073098773.1, WP_073095636.1